Organism: Pelagivirga sediminicola. Proteins placed by automatic annotation (unreviewed entries).

Member: long-chain-acyl-CoA dehydrogenase (EC 1.3.8.8); medium-chain acyl-CoA dehydrogenase (EC 1.3.8.7). Genes: fadE (DC366_06845, A0A2T7G858)
  a long-chain 2,3-saturated fatty acyl-CoA + oxidized [electron-transfer flavoprotein] + H(+) = a long-chain (2E)-enoyl-CoA + reduced [electron-transfer flavoprotein] [RHEA:17721]
  a medium-chain 2,3-saturated fatty acyl-CoA + oxidized [electron-transfer flavoprotein] + H(+) = a medium-chain (2E)-enoyl-CoA + reduced [electron-transfer flavoprotein] [RHEA:14477]
Member: 3-hydroxyacyl-CoA dehydrogenase (EC 1.1.1.35). Genes: DC366_06855 (A0A2T7G872)
  a (3S)-3-hydroxyacyl-CoA + NAD(+) = a 3-oxoacyl-CoA + NADH + H(+) [RHEA:22432]

Pathway: fatty acid beta-oxidation (lipid metabolism) in Pelagivirga sediminicola.
